Transport in Mycoplasma hyopneumoniae 168 L
Subsystem of AGORA2 Mycoplasma hyopneumoniae 168 L, a genome-scale metabolic model of Mycoplasma hyopneumoniae 168 L, version 2.01. It holds 3 reactions.
Reactions are grouped by the subsystem they have in other AGORA2 strains.

reaction | equation | compartment | EC | gene rule | PMID
Dinucleoside transport (dATP) irreversible | dATP [extracellular] => dATP [cytoplasm] | several | - | - | -
Dinucleoside transport (dGTP) irreversible | dGTP [extracellular] => dGTP [cytoplasm] | several | - | - | -
Tripolyphosphate transport in via proton symport | H+ [extracellular] + triphosphate(5-) [extracellular] => H+ [cytoplasm] + triphosphate(5-) [cytoplasm] | several | - | - | -